L-histidine degradation into L-glutamate in Sinorhizobium fredii NGR234

Class: Amino-acid degradation. Proteins placed by automatic annotation (unreviewed entries).

Sub-pathway: N-formimidoyl-L-glutamate from L-histidine
Step 1 of 3: histidine ammonia-lyase (EC 4.3.1.3). Genes: hutH (NGR_b13260, C3KRR9)
  L-histidine = trans-urocanate + NH4(+) [RHEA:21232]
Step 2 of 3: urocanate hydratase (EC 4.2.1.49). Genes: hutU (NGR_b13240, C3KRR7)
  4-imidazolone-5-propanoate = trans-urocanate + H2O [RHEA:13101]
Step 3 of 3: imidazolonepropionase (EC 3.5.2.7). Genes: hutI (NGR_b13270, C3KRS0)
  4-imidazolone-5-propanoate + H2O = N-formimidoyl-L-glutamate [RHEA:23660]
